Pentose phosphate pathway in Brevibacterium picturae

Class: Carbohydrate degradation. Proteins placed by automatic annotation (unreviewed entries).

Sub-pathway: D-glyceraldehyde 3-phosphate and beta-D-fructose 6-phosphate from D-ribose 5-phosphate and D-xylulose 5-phosphate (non-oxidative stage)
Step 2 of 3: transaldolase (EC 2.2.1.2). Genes: tal (SAMN04489751_3870, A0A1H1XW47)
  D-sedoheptulose 7-phosphate + D-glyceraldehyde 3-phosphate = D-erythrose 4-phosphate + beta-D-fructose 6-phosphate [RHEA:17053]

Sub-pathway: D-ribulose 5-phosphate from D-glucose 6-phosphate (oxidative stage)
Step 3 of 3: phosphogluconate dehydrogenase (NADP(+)-dependent, decarboxylating) (EC 1.1.1.44). Genes: SAMN04489751_3037 (A0A1H1VLA2)
  6-phospho-D-gluconate + NADP(+) = D-ribulose 5-phosphate + CO2 + NADPH [RHEA:10116]
